Organism: Bifidobacterium erythrocebi. Proteins placed by automatic annotation (unreviewed entries).

Other members. Genes: G1C98_0880 (A0A7Y0ETL3), G1C98_0648 (A0A7Y0HV71)

Pathway: phospholipid metabolism (lipid metabolism) in Bifidobacterium erythrocebi.
